Organism: Clavibacter michiganensis subsp. michiganensis. Proteins placed by automatic annotation (unreviewed entries).

Sub-pathway: heme O from protoheme
Step 1 of 1: heme o synthase (EC 2.5.1.141). Genes: ctaB (CMMCAS07_12325, A0A1Y3FDP1)
  heme b + (2E,6E)-farnesyl diphosphate + H2O = Fe(II)-heme o + diphosphate [RHEA:28070]

Pathway: heme O biosynthesis (porphyrin-containing compound metabolism) in Clavibacter michiganensis subsp. michiganensis.
